EMBL GEMs Adhaeribacter aquaticus DSM 16391: Cysteine Metabolism
Organism: Adhaeribacter aquaticus DSM 16391
13 reactions and 19 genes.
The model file names no subsystems; reactions are grouped by the subsystem or pathway that their identifiers have in BiGG, VMH, KEGG or MetaCyc, so a group may be only a fragment of its pathway.

- Cys-Gly + H2O -> L-Cysteine + Glycine in the cytosol. Alanyl aminopeptidase (cys-gly) (EC 3.4.13.18), encoded by WP_026461814.1 or WP_026462809.1 or WP_034256546.1.
- O-Acetyl-L-serine + Reduced thioredoxin + Thiosulfate <-> Acetate + L-Cysteine + H+ + Sulfite + Oxidized thioredoxin in the cytosol. Cysteine synthase  Thiosulfate (EC 2.5.1.47, 2.5.1.49, 4.2.99.8), encoded by WP_026462977.1.
- L-Cysteine + H2O -> Hydrogen sulfide + Ammonium + Pyruvate in the cytosol. Cysteine Desulfhydrase (EC 4.4.1.8), encoded by WP_026461514.1 or WP_026462204.1.
- O-Acetyl-L-serine + Hydrogen sulfide -> Acetate + L-Cysteine + H+ in the cytosol. Cysteine synthase (EC 2.5.1.65), encoded by WP_026462158.1 or WP_026462977.1.
- L-Cysteine -> L-Alanine + Sulfur in the cytosol. Cysteine desulfurase, encoded by WP_026461814.1.
- 2-Oxoglutarate + L-Cysteine <-> L-Glutamate + Mercaptopyruvate in the cytosol. Cysteine transaminase (EC 2.6.1.3), encoded by WP_034256970.1.
- O-Acetyl-L-serine + Hydrogen sulfide -> Acetate + L-Cysteine in the cytosol. Cysteine synthase (EC 2.5.1.47, 2.5.1.65), encoded by WP_026462977.1.
- ATP + GTP + H2O + Sulfate -> Adenosine 5'-phosphosulfate + GDP + Phosphate + Diphosphate in the cytosol. Sulfate adenyltransferase (EC 2.7.7.4), encoded by WP_026461726.1 or (WP_026463194.1 and WP_026463195.1).
- Adenosine 5'-phosphosulfate + ATP -> ADP + H+ + 3'-Phosphoadenylyl sulfate in the cytosol. Adenylyl-sulfate kinase (EC 2.7.1.25), encoded by WP_026463193.1 or WP_051359899.1 or (WP_026463194.1 and WP_026463195.1).
- 3'-Phosphoadenylyl sulfate + Reduced thioredoxin -> 2 H+ + Adenosine 3',5'-bisphosphate + Sulfite + Oxidized thioredoxin in the cytosol. Phosphoadenylyl-sulfate reductase (thioredoxin) (EC 1.8.4.8), encoded by WP_026461941.1 or WP_026463189.1.
- H2O + Adenosine 3',5'-bisphosphate -> AMP + Phosphate in the cytosol. 3',5'-bisphosphate nucleotidase (EC 3.1.3.7), encoded by WP_026463191.1 or WP_026464150.1.
- Acetyl-CoA + L-Serine <-> O-Acetyl-L-serine + CoA in the cytosol. Serine O-acetyltransferase (EC 2.3.1.30), encoded by WP_026462978.1 or WP_026463368.1.
- O-Acetyl-L-serine + Thiosulfate -> Acetate + S-Sulfo-L-cysteine in the cytosol. O-acetyl-L-serine sulfhydrylase (EC 2.5.1.47), encoded by WP_026462158.1 or WP_026462977.1.

Genes: WP_026463193.1, WP_051359899.1, WP_026463194.1, WP_026463195.1, WP_026462977.1, WP_026461814.1, WP_026462809.1, WP_034256546.1, WP_026463191.1, WP_026464150.1, WP_026461514.1, WP_026462204.1, WP_026462158.1, WP_034256970.1, WP_026461941.1, WP_026463189.1, WP_026461726.1, WP_026462978.1, WP_026463368.1